MAPK signaling pathway - plant - Rhododendron vialii
KEGG pathway rvl04016
Organism: Rhododendron vialii (Eukaryotes > Plants > Eudicots > Heath family)
Projected from a reference pathway through KEGG orthologs, so not all of it need apply to this organism.
Class: Environmental Information Processing > Signal transduction

Mitogen-activated protein kinase (MAPK) cascades, the evolutionarily conserved signaling modules in all eukaryotes, serve in transducing extracellular signals to the nucleus or cytoplasm for appropriate cellular responses, including cell division, differentiation, programmed cell death, and adaption to various stresses. In plant, several cascades are triggered by different biotic and abiotic stress stimuli such as pathogen infection, wounding, low temperature, drought, osmotic shock, high salinity, and reactive oxygen species. MAPK pathways also play pivotal roles in processes such as hormonal and developmental signaling. Multiple functional pathways initiated from distinct receptors often share the same kinase components while maintaining their signaling specificity. In contrast to those of animals and fungi, all the plant MAPK genes that have been reported belong to extracellular signal-regulated kinase (ERK) subfamily.

Interactions and regulation (reference wiring, genes placed by orthology):
  Key: -> activation, -| inhibition, => induced expression, =| repressed expression, --- binding, -+- dissociation, ..> indirect effect, -/- lost interaction, ... state change.
  the complex of 131307684 [FLS2]/131312411 [FLS2] + 131300935 [BAK1] group (131300935 [BAK1], 131308865 [BAK1], 131308869 [BAK1], 131315708 [BAK1]) -> 131307632 [MEKK1]/131308832 [MEKK1] (indirect effect)
  131307632 [MEKK1]/131308832 [MEKK1] -> 131325379 [MKK2] (phosphorylation)
  131325379 [MKK2] -> 131333316 [MPK4]/131333368 [MPK4] (phosphorylation)
  131333316 [MPK4]/131333368 [MPK4] -> 131306624 [MKS1]/131336058 [MKS1] (phosphorylation)
  131306624 [MKS1]/131336058 [MKS1] -> 131314249 [WRKY33]/131326102 [WRKY33]/131326111 [WRKY33]
  the complex of 131307632 [MEKK1]/131308832 [MEKK1] + 131307684 [FLS2]/131312411 [FLS2] + 131300935 [BAK1] group -> 131307632 [MEKK1]/131308832 [MEKK1] (indirect effect)
  131309727 [MKK4_5]/131335568 [MKK4_5] -> 131307632 [MEKK1]/131308832 [MEKK1]; 131318588 [MPK3]/131301398 [MPK6]/131316894 [MPK6] (phosphorylation)
  131318588 [MPK3]/131301398 [MPK6]/131316894 [MPK6] -> 131308549 [VIP1]; 131314874 [ACS1_2_6]/131334640 [ACS1_2_6] (phosphorylation)
  131318588 [MPK3]/131301398 [MPK6]/131316894 [MPK6] -> 131319669 [WRKY22] group (131319669 [WRKY22], 131330623 [WRKY22], 131334637 [WRKY22], 131333053 [WRKY22]) (indirect effect)
  131308549 [VIP1] => 131307150 [PR1] group (131307150 [PR1], 131308645 [PR1], 131308646 [PR1], 131308648 [PR1], 131328003 [PR1])
  131319710 [OXI1] -> 131311566 [ndk] group (131311566 [ndk], 131317910 [ndk], 131333496 [ndk], 131334455 [ndk]); 131318588 [MPK3]/131301398 [MPK6]/131316894 [MPK6]; 131309959 [ANP1]/131321628 [ANP1] (indirect effect)
  131309959 [ANP1]/131321628 [ANP1] -> 131309727 [MKK4_5]/131335568 [MKK4_5] (phosphorylation)
  131311566 [ndk] group -> 131318588 [MPK3]/131301398 [MPK6]/131316894 [MPK6] (phosphorylation)
  131304308 [TMEM222]/131306715 [TMEM222] -> 131307325 [ETR] group (131307325 [ETR], 131324147 [ETR], 131325887 [ETR], 131332661 [ETR])
  131307325 [ETR] group -> 131318388 [CTR1]/131318949 [CTR1]
  131318388 [CTR1]/131318949 [CTR1] -| 131324740 [EIN2]/131327299 [EIN2] (indirect effect)
  131318388 [CTR1]/131318949 [CTR1] -| 131308318 [MKK9] (phosphorylation)
  131308318 [MKK9] -> 131318588 [MPK3]/131301398 [MPK6]/131316894 [MPK6] (phosphorylation)
  131318588 [MPK3]/131301398 [MPK6]/131316894 [MPK6] -> 131302526 [EIN3]/131314640 [EIN3]/131336073 [EIN3] (phosphorylation)
  131302526 [EIN3]/131314640 [EIN3]/131336073 [EIN3] => 131301201 [ERF1] group (131301201 [ERF1], 131302669 [ERF1], 131302670 [ERF1], 131313060 [ERF1], 131321340 [ERF1], 131324096 [ERF1])
  131301201 [ERF1] group => 131302494 [CHIB] group (131302494 [CHIB], 131302496 [CHIB], 131302497 [CHIB], 131302498 [CHIB], 131302499 [CHIB], 131302500 [CHIB], 131302501 [CHIB], 131325562 [CHIB])
  131298841 [MKK3]/131298843 [MKK3] -> 131334369 [MPK1_2] (phosphorylation)
  131334369 [MPK1_2] => 131307150 [PR1] group (indirect effect)
  131298841 [MKK3]/131298843 [MKK3] -> 131301398 [MPK6]/131316894 [MPK6] (phosphorylation)
  131301398 [MPK6]/131316894 [MPK6] -| 131333678 [MYC2]/131333988 [MYC2] (phosphorylation)
  131333678 [MYC2]/131333988 [MYC2] =| 131302494 [CHIB] group
  131319920 [XRN4]/131332375 [XRN4] -| 131313349 [EBF1_2]/131316010 [EBF1_2]/131333413 [EBF1_2] (indirect effect)
  131313349 [EBF1_2]/131316010 [EBF1_2]/131333413 [EBF1_2] -| 131302526 [EIN3]/131314640 [EIN3]/131336073 [EIN3] (ubiquitination)
  131299406 [PYL] group (131299406 [PYL], 131301589 [PYL], 131313660 [PYL], 131315216 [PYL], 131319738 [PYL], 131320604 [PYL], 131326091 [PYL], 131332835 [PYL], 131333714 [PYL], 131334577 [PYL]) -| 131300110 [PP2C] group (131300110 [PP2C], 131301357 [PP2C], 131316736 [PP2C], 131319338 [PP2C], 131320444 [PP2C], 131325378 [PP2C], 131335773 [PP2C])
  131300110 [PP2C] group -| 131298233 [SNRK2] group (131298233 [SNRK2], 131302359 [SNRK2], 131303701 [SNRK2], 131308781 [SNRK2], 131325206 [SNRK2], 131332186 [SNRK2], 131336602 [SNRK2]) (dephosphorylation)
  131298233 [SNRK2] group -> 131328755 [MAPKKK17_18]/131330683 [MAPKKK17_18] (indirect effect)
  131328755 [MAPKKK17_18]/131330683 [MAPKKK17_18] -> 131298841 [MKK3]/131298843 [MKK3]
  131325379 [MKK2] -> 131333316 [MPK4] group (131333316 [MPK4], 131333368 [MPK4], 131301398 [MPK6], 131316894 [MPK6]) (phosphorylation)
  131304230 [CALM] group (131304230 [CALM], 131312497 [CALM], 131312498 [CALM], 131313489 [CALM], 131315915 [CALM], 131319168 [CALM], 131323225 [CALM], 131336278 [CALM], 131336285 [CALM]) -> 131310159 [MPK8]
  131310159 [MPK8] =| 131314990 [RBOH]/131326614 [RBOH]/131335282 [RBOH] (indirect effect)
  131314990 [RBOH]/131326614 [RBOH]/131335282 [RBOH] => 131319710 [OXI1] (indirect effect)
  131298841 [MKK3]/131298843 [MKK3] -> 131310159 [MPK8] (phosphorylation)
  131323332 [EPF1_2]/131329009 [EPF1_2]/131333409 [EPF1_2] -> 131314524 [ER]/131319205 [ER]
  131314524 [ER]/131319205 [ER] -> 131316616 [YDA]/131319626 [YDA]
  131316616 [YDA]/131319626 [YDA] -> 131309727 [MKK4_5]/131335568 [MKK4_5] (phosphorylation)
  131318588 [MPK3]/131301398 [MPK6]/131316894 [MPK6] -| 131300742 [SPCH] (phosphorylation)

Genes:
  131307684: receptor kinase-like protein Xa21 isoform X1 [K13420; EC 2.7.11.1]
  131312411: LRR receptor-like serine/threonine-protein kinase FLS2 [K13420; EC 2.7.11.1]
  131300935: receptor-like protein 9DC3 isoform X1 [K13416; EC 2.7.10.1, 2.7.11.1]
  131308865: BRASSINOSTEROID INSENSITIVE 1-associated receptor kinase 1-like isoform X1 [K13416; EC 2.7.10.1, 2.7.11.1]
  131308869: BRASSINOSTEROID INSENSITIVE 1-associated receptor kinase 1-like [K13416; EC 2.7.10.1, 2.7.11.1]
  131315708: BRASSINOSTEROID INSENSITIVE 1-associated receptor kinase 1-like [K13416; EC 2.7.10.1, 2.7.11.1]
  131307632: mitogen-activated protein kinase kinase kinase 1-like [K13414; EC 2.7.11.25]
  131308832: mitogen-activated protein kinase kinase kinase 1-like [K13414; EC 2.7.11.25]
  131325379: mitogen-activated protein kinase kinase 2 [K20603; EC 2.7.12.2]
  131333316: mitogen-activated protein kinase homolog MMK2 [K20600; EC 2.7.11.24]
  131333368: mitogen-activated protein kinase homolog MMK2-like [K20600; EC 2.7.11.24]
  131306624: uncharacterized protein LOC131306624 [K20725]
  131336058: protein MKS1 [K20725]
  131314249: WRKY transcription factor WRKY24-like isoform X1 [K13424]
  131326102: probable WRKY transcription factor 26 [K13424]
  131326111: probable WRKY transcription factor 33 [K13424]
  131309727: mitogen-activated protein kinase kinase 5-like [K13413; EC 2.7.12.2]
  131335568: mitogen-activated protein kinase kinase 5 [K13413; EC 2.7.12.2]
  131318588: mitogen-activated protein kinase 3 [K20536; EC 2.7.11.24]
  131301398: mitogen-activated protein kinase homolog NTF4-like [K14512; EC 2.7.11.24]
  131316894: mitogen-activated protein kinase homolog NTF4 [K14512; EC 2.7.11.24]
  131308549: transcription factor VIP1 [K20557]
  131307150: pathogenesis-related protein PR-1 type-like [K13449]
  131308645: pathogenesis-related protein PR-1 type-like [K13449]
  131308646: pathogenesis-related leaf protein 4-like [K13449]
  131308648: pathogenesis-related leaf protein 4-like [K13449]
  131328003: pathogenesis-related protein 1A-like [K13449]
  131319669: WRKY transcription factor 22 [K13425]
  131330623: probable WRKY transcription factor 27 [K13425]
  131334637: WRKY transcription factor 22 [K13425]
  131333053: WRKY transcription factor 22-like [K13425, K13426]
  131314874: 1-aminocyclopropane-1-carboxylate synthase-like [K20772; EC 4.4.1.14]
  131334640: 1-aminocyclopropane-1-carboxylate synthase-like [K20772; EC 4.4.1.14]
  131319710: serine/threonine-protein kinase OXI1-like [K20714; EC 2.7.11.1]
  131311566: nucleoside diphosphate kinase 2, chloroplastic [K00940; EC 2.7.4.6]
  131317910: nucleoside diphosphate kinase 3-like [K00940; EC 2.7.4.6]
  131333496: nucleoside diphosphate kinase 3-like [K00940; EC 2.7.4.6]
  131334455: nucleoside diphosphate kinase 1 [K00940; EC 2.7.4.6]
  131309959: mitogen-activated protein kinase kinase kinase NPK1-like [K20606; EC 2.7.11.25]
  131321628: mitogen-activated protein kinase kinase kinase NPK1-like isoform X1 [K20606; EC 2.7.11.25]
  131298841: mitogen-activated protein kinase kinase 3-like isoform X1 [K20607; EC 2.7.12.2]
  131298843: mitogen-activated protein kinase kinase 3-like isoform X1 [K20607; EC 2.7.12.2]
  131334369: mitogen-activated protein kinase homolog NTF3 [K20535; EC 2.7.11.24]
  131307325: ethylene response sensor 1-like [K14509; EC 2.7.13.-]
  131324147: ethylene receptor 2 [K14509; EC 2.7.13.-]
  131325887: protein EIN4 [K14509; EC 2.7.13.-]
  131332661: ethylene response sensor 1-like [K14509; EC 2.7.13.-]
  131318388: serine/threonine-protein kinase CTR1 [K14510; EC 2.7.11.1]
  131318949: serine/threonine-protein kinase CTR1-like [K14510; EC 2.7.11.1]
  131304308: protein RTE1-HOMOLOG isoform X1 [K20726]
  131306715: protein REVERSION-TO-ETHYLENE SENSITIVITY1 isoform X1 [K20726]
  131308887: copper-transporting ATPase PAA1, chloroplastic [K17686; EC 7.2.2.8]
  131313093: copper-transporting ATPase RAN1 [K17686; EC 7.2.2.8]
  131314431: copper-transporting ATPase PAA2, chloroplastic isoform X1 [K17686; EC 7.2.2.8]
  131314608: copper-transporting ATPase HMA4-like isoform X1 [K17686; EC 7.2.2.8]
  131315626: probable copper-transporting ATPase HMA5 isoform X1 [K17686; EC 7.2.2.8]
  131315627: probable copper-transporting ATPase HMA5 [K17686; EC 7.2.2.8]
  131315628: probable copper-transporting ATPase HMA5 [K17686; EC 7.2.2.8]
  131333382: copper-transporting ATPase HMA4-like [K17686; EC 7.2.2.8]
  131308318: mitogen-activated protein kinase kinase 9 [K20604; EC 2.7.12.2]
  131302526: protein ETHYLENE INSENSITIVE 3-like [K14514]
  131314640: ETHYLENE INSENSITIVE 3-like 3 protein isoform X1 [K14514]
  131336073: ETHYLENE INSENSITIVE 3-like 3 protein [K14514]
  131324740: ethylene-insensitive protein 2.2-like isoform X1 [K14513]
  131327299: ethylene-insensitive protein 2.2-like [K14513]
  131313349: EIN3-binding F-box protein 1-like [K14515]
  131316010: EIN3-binding F-box protein 1-like [K14515]
  131333413: EIN3-binding F-box protein 1-like [K14515]
  131319920: 5'-3' exoribonuclease 3-like [K20553; EC 3.1.13.-]
  131332375: 5'-3' exoribonuclease 4 isoform X1 [K20553; EC 3.1.13.-]
  131301201: ethylene-response factor C3-like [K14516]
  131302669: ethylene-response factor C3-like [K14516]
  131302670: ethylene-response factor C3-like [K14516]
  131313060: ethylene-response factor C3-like [K14516]
  131321340: ethylene-response factor C3-like [K14516]
  131324096: ethylene-response factor C3 [K14516]
  131302494: endochitinase-like [K20547; EC 3.2.1.14]
  131302496: basic endochitinase-like isoform X1 [K20547; EC 3.2.1.14]
  131302497: endochitinase-like [K20547; EC 3.2.1.14]
  131302498: endochitinase-like [K20547; EC 3.2.1.14]
  131302499: basic endochitinase-like [K20547; EC 3.2.1.14]
  131302500: basic endochitinase-like [K20547; EC 3.2.1.14]
  131302501: basic endochitinase-like [K20547; EC 3.2.1.14]
  131325562: endochitinase [K20547; EC 3.2.1.14]
  131333678: transcription factor MYC2-like [K13422]
  131333988: transcription factor MYC1-like [K13422]
  131299406: abscisic acid receptor PYL8-like [K14496]
  131301589: abscisic acid receptor PYL4 [K14496]
  131313660: abscisic acid receptor PYL12-like [K14496]
  131315216: abscisic acid receptor PYL5-like [K14496]
  131319738: abscisic acid receptor PYL3-like [K14496]
  131320604: abscisic acid receptor PYL4-like [K14496]
  131326091: abscisic acid receptor PYL4-like [K14496]
  131332835: abscisic acid receptor PYL2-like isoform X1 [K14496]
  131333714: abscisic acid receptor PYR1-like [K14496]
  131334577: abscisic acid receptor PYL9-like [K14496]
  131300110: protein phosphatase 2C 37-like [K14497; EC 3.1.3.16]
  131301357: protein phosphatase 2C 51-like [K14497; EC 3.1.3.16]
  131316736: probable protein phosphatase 2C 24 [K14497; EC 3.1.3.16]
  131319338: probable protein phosphatase 2C 75 isoform X1 [K14497; EC 3.1.3.16]
  131320444: protein phosphatase 2C 37-like [K14497; EC 3.1.3.16]
  131325378: protein phosphatase 2C 53-like [K14497; EC 3.1.3.16]
  131335773: protein phosphatase 2C 16-like [K14497; EC 3.1.3.16]
  131298233: serine/threonine-protein kinase SAPK1-like [K14498; EC 2.7.11.1]
  131302359: serine/threonine-protein kinase SAPK1-like isoform X1 [K14498; EC 2.7.11.1]
  131303701: serine/threonine-protein kinase SRK2I-like [K14498; EC 2.7.11.1]
  131308781: serine/threonine-protein kinase SRK2A [K14498; EC 2.7.11.1]
  131325206: serine/threonine-protein kinase SRK2E isoform X1 [K14498; EC 2.7.11.1]
  131332186: serine/threonine-protein kinase SAPK2-like [K14498; EC 2.7.11.1]
  131336602: serine/threonine-protein kinase SRK2I isoform X1 [K14498; EC 2.7.11.1]
  131328755: mitogen-activated protein kinase kinase kinase 18-like [K20716]
  131330683: mitogen-activated protein kinase kinase kinase 18-like [K20716]
  131302653: catalase isozyme 1-like isoform X1 [K03781; EC 1.11.1.6]
  131330836: catalase isozyme 1-like [K03781; EC 1.11.1.6]
  131333911: catalase isozyme 1 [K03781; EC 1.11.1.6]
  131310159: mitogen-activated protein kinase 9 [K20538; EC 2.7.11.24]
  131304230: probable calcium-binding protein CML46 [K02183]
  131312497: calmodulin-7 [K02183]
  131312498: calmodulin-7 [K02183]
  131313489: calmodulin-like [K02183]
  131315915: calcium-binding protein CP1-like [K02183]
  131319168: calmodulin-7 [K02183]
  131323225: calcium-binding protein CP1-like [K02183]
  131336278: probable calcium-binding protein CML45 [K02183]
  131336285: probable calcium-binding protein CML45 [K02183]
  131314990: respiratory burst oxidase homolog protein A [K13447; EC 1.6.3.-, 1.11.1.-]
  131326614: respiratory burst oxidase homolog protein E [K13447; EC 1.6.3.-, 1.11.1.-]
  131335282: respiratory burst oxidase homolog protein C [K13447; EC 1.6.3.-, 1.11.1.-]
  131323332: uncharacterized protein LOC131323332 [K20729]
  131329009: protein EPIDERMAL PATTERNING FACTOR 1-like [K20729]
  131333409: EPIDERMAL PATTERNING FACTOR-like protein 6 [K20729]
  131314524: LRR receptor-like serine/threonine-protein kinase ERECTA [K20718; EC 2.7.11.1]
  131319205: LRR receptor-like serine/threonine-protein kinase ERL1 isoform X1 [K20718; EC 2.7.11.1]
  131316616: mitogen-activated protein kinase kinase kinase YODA-like [K20717; EC 2.7.11.25]
  131319626: mitogen-activated protein kinase kinase kinase YODA-like [K20717; EC 2.7.11.25]
  131300742: transcription factor SPEECHLESS [K20558]
